Organism: Tolypothrix tenuis PCC 7101. Proteins placed by automatic annotation (unreviewed entries).

Sub-pathway: CoA from (R)-pantothenate
Step 1 of 5: pantothenate kinase (EC 2.7.1.33). Genes: coaX (NIES37_56910, A0A1Z4N7K5)
  (R)-pantothenate + ATP = (R)-4'-phosphopantothenate + ADP + H(+) [RHEA:16373]
Step 3 of 5: phosphopantothenoylcysteine decarboxylase (EC 4.1.1.36); phosphopantothenate--cysteine ligase (CTP) (EC 6.3.2.5). Genes: coaBC (NIES37_29200, A0A1Z4MZN8)
  N-[(R)-4-phosphopantothenoyl]-L-cysteine + H(+) = (R)-4'-phosphopantetheine + CO2 [RHEA:16793]
  (R)-4'-phosphopantothenate + L-cysteine + CTP = N-[(R)-4-phosphopantothenoyl]-L-cysteine + CMP + diphosphate + H(+) [RHEA:19397]
Step 5 of 5: dephospho-CoA kinase (EC 2.7.1.24). Genes: coaE (NIES37_61240, A0A1Z4N8R5)
  3'-dephospho-CoA + ATP = ADP + CoA + H(+) [RHEA:18245]

Pathway: coenzyme A biosynthesis (cofactor biosynthesis) in Tolypothrix tenuis PCC 7101.
